Organism: Gallus gallus

Inferred computationally, by protein orthology, from the curated human pathway; names of forms and residue numbers follow that pathway's proteins.

Steps:

1. The TRTK-12 fragment of F-actin capping protein alpha binds the AGER ligand S100B
Equation: S100B homodimer + F-actin capping protein alpha protein fragment TRTK-12 => F-actin capping protein fragment TRTK12:S100B homodimer
Location: extracellular region
Where:
  S100B homodimer = complex of 2 S100B
  F-actin capping protein alpha protein fragment TRTK-12 = any of CAPZA1(265-276), CAPZA2(265-276)
  F-actin capping protein fragment TRTK12:S100B homodimer = complex of S100B homodimer, F-actin capping protein alpha protein fragment TRTK-12
References, PMID: 10399917, 12470955, 7540176

Members (3): CAPZA1, CAPZA2, S100B

Pathway: Advanced glycosylation endproduct receptor signaling
Reactome R-GGA-879415

Part of: Innate Immune System

References, PMID: 8672512, 15173891, 8751438, 11723063, 16133426, 10399917, 7592757, 10531386